Organism: Streptomyces solincola. Proteins placed by automatic annotation (unreviewed entries).

Sub-pathway: L-histidine from 5-phospho-alpha-D-ribose 1-diphosphate
Step 1 of 9: ATP phosphoribosyltransferase (EC 2.4.2.17). Genes: hisG (C6N75_27665, A0A2S9PNS7)
  1-(5-phospho-beta-D-ribosyl)-ATP + diphosphate = 5-phospho-alpha-D-ribose 1-diphosphate + ATP [RHEA:18473]
Step 2 of 9: phosphoribosyl-ATP diphosphatase (EC 3.6.1.31). Genes: hisE (C6N75_27670, A0A2S9PNR9)
  1-(5-phospho-beta-D-ribosyl)-ATP + H2O = 1-(5-phospho-beta-D-ribosyl)-5'-AMP + diphosphate + H(+) [RHEA:22828]
Step 3 of 9: phosphoribosyl-AMP cyclohydrolase (EC 3.5.4.19); phosphoribosyl-ATP diphosphatase (EC 3.6.1.31). Genes: hisI (C6N75_18610, A0A2S9PTK2)
  1-(5-phospho-beta-D-ribosyl)-5'-AMP + H2O = 1-(5-phospho-beta-D-ribosyl)-5-[(5-phospho-beta-D-ribosylamino)methylideneamino]imidazole-4-carboxamide [RHEA:20049]
  1-(5-phospho-beta-D-ribosyl)-ATP + H2O = 1-(5-phospho-beta-D-ribosyl)-5'-AMP + diphosphate + H(+) [RHEA:22828]
Step 4 of 9: 1-(5-phosphoribosyl)-5-[(5-phosphoribosylamino)methylideneamino]imidazole-4-carboxamide isomerase (EC 5.3.1.16); phosphoribosylanthranilate isomerase (EC 5.3.1.24). Genes: priA (C6N75_18650, A0A2S9PTL3)
  1-(5-phospho-beta-D-ribosyl)-5-[(5-phospho-beta-D-ribosylamino)methylideneamino]imidazole-4-carboxamide = 5-[(5-phospho-1-deoxy-D-ribulos-1-ylimino)methylamino]-1-(5-phospho-beta-D-ribosyl)imidazole-4-carboxamide [RHEA:15469]
  N-(5-phospho-beta-D-ribosyl)anthranilate = 1-(2-carboxyphenylamino)-1-deoxy-D-ribulose 5-phosphate [RHEA:21540]
Step 5 of 9: imidazole glycerol-phosphate synthase (EC 4.3.2.10). Genes: hisF (C6N75_18640, A0A2S9PTK0)
  5-[(5-phospho-1-deoxy-D-ribulos-1-ylimino)methylamino]-1-(5-phospho-beta-D-ribosyl)imidazole-4-carboxamide + L-glutamine = D-erythro-1-(imidazol-4-yl)glycerol 3-phosphate + 5-amino-1-(5-phospho-beta-D-ribosyl)imidazole-4-carboxamide + L-glutamate + H(+) [RHEA:24793]
Step 5 of 9: imidazole glycerol-phosphate synthase (EC 4.3.2.10); glutaminase (EC 3.5.1.2). Genes: hisH (C6N75_18655, A0A2S9PTK6)
  5-[(5-phospho-1-deoxy-D-ribulos-1-ylimino)methylamino]-1-(5-phospho-beta-D-ribosyl)imidazole-4-carboxamide + L-glutamine = D-erythro-1-(imidazol-4-yl)glycerol 3-phosphate + 5-amino-1-(5-phospho-beta-D-ribosyl)imidazole-4-carboxamide + L-glutamate + H(+) [RHEA:24793]
  L-glutamine + H2O = L-glutamate + NH4(+) [RHEA:15889]
Step 6 of 9: imidazoleglycerol-phosphate dehydratase (EC 4.2.1.19). Genes: hisB (C6N75_18660, A0A2S9PTJ2)
  D-erythro-1-(imidazol-4-yl)glycerol 3-phosphate = 3-(imidazol-4-yl)-2-oxopropyl phosphate + H2O [RHEA:11040]
Step 7 of 9: histidinol-phosphate transaminase (EC 2.6.1.9). Genes: hisC (C6N75_18665, A0A2S9PTL2)
  L-histidinol phosphate + 2-oxoglutarate = 3-(imidazol-4-yl)-2-oxopropyl phosphate + L-glutamate [RHEA:23744]
Step 8 of 9: histidinol-phosphatase (EC 3.1.3.15); inositol-phosphate phosphatase (EC 3.1.3.25). Genes: hisN (C6N75_07875, A0A2S9PZF2)
  L-histidinol phosphate + H2O = L-histidinol + phosphate [RHEA:14465]
  a myo-inositol phosphate + H2O = myo-inositol + phosphate [RHEA:24056]
Step 9 of 9: histidinol dehydrogenase (EC 1.1.1.23). Genes: hisD (C6N75_18670, A0A2S9PTJ8)
  L-histidinol + 2 NAD(+) + H2O = L-histidine + 2 NADH + 3 H(+) [RHEA:20641]

Pathway: L-histidine biosynthesis (amino-acid biosynthesis) in Streptomyces solincola.
